Organism: Asanoa ishikariensis. Proteins placed by automatic annotation (unreviewed entries).

Sub-pathway: UMP from uracil
Step 1 of 1: uracil phosphoribosyltransferase (EC 2.4.2.9). Genes: SAMN05421684_3150 (A0A1H3QSI1)
  UMP + diphosphate = 5-phospho-alpha-D-ribose 1-diphosphate + uracil [RHEA:13017]

Pathway: UMP biosynthesis via salvage pathway (pyrimidine metabolism) in Asanoa ishikariensis.
